Methylglyoxal degradation in Marinomonas aquimarina

Class: Secondary metabolite metabolism. Proteins placed by automatic annotation (unreviewed entries).

Sub-pathway: (R)-lactate from methylglyoxal
Step 2 of 2: hydroxyacylglutathione hydrolase (EC 3.1.2.6). Genes: gloB (MAQ5080_01636, A0A1A8TC70)
  an S-(2-hydroxyacyl)glutathione + H2O = a 2-hydroxy carboxylate + glutathione + H(+) [RHEA:21864]
